Organism: Dorcoceras hygrometricum. Proteins placed by automatic annotation (unreviewed entries).

Sub-pathway: 5-amino-6-(D-ribitylamino)uracil from GTP
Step 3 of 4. Genes: F511_14446 (A0A2Z7CKP7)
  5-amino-6-(5-phospho-D-ribosylamino)uracil + H2O = 5,6-diaminouracil + D-ribose 5-phosphate [RHEA:55020]
  2,5-diamino-6-hydroxy-4-(5-phosphoribosylamino)-pyrimidine + H2O = 2,5,6-triamino-4-hydroxypyrimidine + D-ribose 5-phosphate [RHEA:23436]

Sub-pathway: riboflavin from 2-hydroxy-3-oxobutyl phosphate and 5-amino-6-(D-ribitylamino)uracil
Step 1 of 2: 6,7-dimethyl-8-ribityllumazine synthase (EC 2.5.1.78). Genes: F511_36520 (A0A2Z7A0V5)
  (2S)-2-hydroxy-3-oxobutyl phosphate + 5-amino-6-(D-ribitylamino)uracil = 6,7-dimethyl-8-(1-D-ribityl)lumazine + phosphate + 2 H2O + H(+) [RHEA:26152]

Pathway: riboflavin biosynthesis (cofactor biosynthesis) in Dorcoceras hygrometricum.
